Urea cycle in Thauera aromatica K172

Class: Nitrogen metabolism. Proteins placed by automatic annotation (unreviewed entries).

Other members. Genes: Tharo_2958 (A0A2R4BR77)
